MYB105 targets
Arabidopsis thaliana, PlantRegMap

Transcription factor gene: AT1G69560
Family: MYB
Product: myb domain protein 105
Method: promoter scan with the factor's binding motif, no further support

Genes with the motif in their promoter (161):
MIR165b, AT1G75370, GILT, AT4G34730, ERL2, MIND, iqd8, AT1G77580, AT5G02440, ATMDAR2, MIR774a, AT5G11090, AT2G21430, RLP51, AT5G24620, AT3G09405, rpoA, AT5G66550, AT5G22730, OXA1L, AT5G47700, MLP328, CYP703A2, SHOT1, AT3G01230,
AT1G78470, ARLA1D, AT4G15000, AT3G45880, RCI3, AT5G15175, TDP1, AT5G27300, AT1G05170, AT2G24696, AT3G15860, AT5G41860, AT4G07670, AT1G30290, AT5G57500, AT3G54060, AT4G23000, AT2G33051, AT3G28280, AT5G48240, AT1G09310, AT3G32905, AT3G51440, PHB3, AT2G05810,
AT5G57535, AT2G44930, WUS, RAB28, TET17, AT2G11778, AT5G64380, MRN1, AT1G05290, AT1G69340, MLP329, AT5G13520, AT1G30300, AT5G37280, AT1G49420, ENODL15, DRP5A, AT3G55550, EXPA24, AT5G66500, AT2G45620, AT2G07190, RRA3, AT3G44710, DEG3,
AT5G46550, AT2G16595, AT1G67890, TCP3, AT5G46940, RLP14, EDL2, UGE5, MIR393b, ADS1, AT3G07150, AT3G06530, PDF2.1, AT5G22050, AT3G58700, AT5G47710, NAC077, AT3G14190, COR15B, MYB3, RGL1, LCR26, AT1G66290, AT5G02370, MIR859,
AT5G37940, AT5G61180, AT3G06778, AT1G05540, AT5G37290, KCS18, AT3G61678, AT5G46500, WOX10, AT4G13790, BZIP49, PEPR1, AT3G18773, SSP4, GolS2, CPR1, AT5G65900, COX10, AT2G38450, AGD2, AT1G56690, ACT12, PP2-A15, CYP96A10, NAGS1,
AT5G46874, HMGB6, AT2G36560, NFU5, RLP27, psbM, CYP81D4, UBA1, MIR404, PDIL2-3, AT3G43590, AT5G02435, AT3G23600, AT4G03260, AT1G77885, AT3G44700, PRA1.A1, SIP4, OPR3, AT1G48230, PUM7, AT5G34882, AT4G10955, PHL1, CRK31,
AT1G78930, AT1G60070, AT1G04880, AT3G24760, WIP1, FRB1, AT4G31830, RKD1, SPL12, AT3G62560, BARS1
